Protein biosynthesis > aminoacyl-tRNA synthetase activities > phenylalanine-tRNA ligase heterodimer
Salvia bowleyana, MapMan bin assignment (PLAZA 5.0)

Identifier: 17.2.16
Parent bin: Protein biosynthesis > aminoacyl-tRNA synthetase activities
Child terms with annotated genes: Protein biosynthesis > aminoacyl-tRNA synthetase activities > phenylalanine-tRNA ligase heterodimer > subunit alpha (2); Protein biosynthesis > aminoacyl-tRNA synthetase activities > phenylalanine-tRNA ligase heterodimer > subunit beta (1)

Protein biosynthesis > aminoacyl-tRNA synthetase activities > phenylalanine-tRNA ligase heterodimer > subunit alpha (2):
SalBow6G0592 SalBow6G1678

Protein biosynthesis > aminoacyl-tRNA synthetase activities > phenylalanine-tRNA ligase heterodimer > subunit beta (1):
- SalBow6G2606
